Lysine biosynthesis - Staphylococcus casei
KEGG pathway scaq00300
Organism: Staphylococcus casei (Prokaryotes > Bacteria > Bacilli > Staphylococcus)
Derived from the reference map by orthology, which does not show that the pathway is active here.
Class: Metabolism > Amino acid metabolism

Lysine biosynthesis, acetyl-DAP pathway, aspartate => lysine (module M00525, partly present)
1) L-Aspartate => 4-Phospho-L-aspartate. ATP + L-Aspartate <=> ADP + 4-Phospho-L-aspartate (R00480, EC 2.7.2.4). Catalysed by aspartate kinase: QMO72_07560, QMO72_08015.
2) 4-Phospho-L-aspartate => L-Aspartate 4-semialdehyde. L-Aspartate 4-semialdehyde + Orthophosphate + NADP+ <=> 4-Phospho-L-aspartate + NADPH + H+ (R02291, EC 1.2.1.11). Catalysed by aspartate-semialdehyde dehydrogenase: QMO72_07555.
3) L-Aspartate 4-semialdehyde => (2S,4S)-4-Hydroxy-2,3,4,5-tetrahydrodipicolinate. L-Aspartate 4-semialdehyde + Pyruvate <=> (2S,4S)-4-Hydroxy-2,3,4,5-tetrahydrodipicolinate + H2O (R10147, EC 4.3.3.7). Catalysed by 4-hydroxy-tetrahydrodipicolinate synthase: dapA (QMO72_07550).
4) (2S,4S)-4-Hydroxy-2,3,4,5-tetrahydrodipicolinate => 2,3,4,5-Tetrahydrodipicolinate. 2,3,4,5-Tetrahydrodipicolinate + NAD+ + H2O <=> (2S,4S)-4-Hydroxy-2,3,4,5-tetrahydrodipicolinate + NADH + H+ (R04198, EC 1.17.1.8). Catalysed by 4-hydroxy-tetrahydrodipicolinate reductase: dapB (QMO72_07545). Alternatively: 2,3,4,5-Tetrahydrodipicolinate + NADP+ + H2O <=> (2S,4S)-4-Hydroxy-2,3,4,5-tetrahydrodipicolinate + NADPH + H+ (R04199, EC 1.17.1.8). Catalysed by 4-hydroxy-tetrahydrodipicolinate reductase: dapB.
5) 2,3,4,5-Tetrahydrodipicolinate => N-Acetyl-L-2-amino-6-oxopimelate. 2,3,4,5-Tetrahydrodipicolinate + Acetyl-CoA + H2O <=> N-Acetyl-L-2-amino-6-oxopimelate + CoA (R04364, EC 2.3.1.89). Catalysed by tetrahydrodipicolinate N-acetyltransferase: dapD (QMO72_07540).
6) N-Acetyl-L-2-amino-6-oxopimelate => N6-Acetyl-LL-2,6-diaminoheptanedioate. N6-Acetyl-LL-2,6-diaminoheptanedioate + 2-Oxoglutarate <=> N-Acetyl-L-2-amino-6-oxopimelate + L-Glutamate (R04467, EC 2.6.1.-). Catalysed by aminotransferase: QMO72_09390.
7) N6-Acetyl-LL-2,6-diaminoheptanedioate <=> LL-2,6-Diaminoheptanedioate. Reaction R02733. No gene is listed for this step.
8) LL-2,6-Diaminoheptanedioate <=> meso-2,6-Diaminoheptanedioate. Reaction R02735. No gene is listed for this step.
9) meso-2,6-Diaminoheptanedioate => L-Lysine. meso-2,6-Diaminoheptanedioate <=> L-Lysine + CO2 (R00451, EC 4.1.1.20). Catalysed by diaminopimelate decarboxylase: lysA (QMO72_07525).

Further reactions
N-Succinyl-LL-2,6-diaminoheptanedioate => LL-2,6-Diaminoheptanedioate. N-Succinyl-LL-2,6-diaminoheptanedioate + H2O <=> Succinate + LL-2,6-Diaminoheptanedioate (R02734, EC 3.5.1.18). Catalysed by succinyl-diaminopimelate desuccinylase: QMO72_00725, QMO72_01415, pepV (QMO72_05790).
UDP-N-acetylmuramoyl-L-alanyl-gamma-D-glutamyl-meso-2,6-diaminopimelate => UDP-N-acetylmuramoyl-L-alanyl-D-glutamyl-6-carboxy-L-lysyl-D-alanyl-D-alanine. ATP + UDP-N-acetylmuramoyl-L-alanyl-gamma-D-glutamyl-meso-2,6-diaminopimelate + D-Alanyl-D-alanine <=> ADP + Orthophosphate + UDP-N-acetylmuramoyl-L-alanyl-D-glutamyl-6-carboxy-L-lysyl-D-alanyl-D-alanine (R04617, EC 6.3.2.10). Catalysed by UDP-N-acetylmuramoyl-tripeptide--D-alanyl-D-alanine ligase: murF (QMO72_04235), QMO72_13260.
L-Homoserine <=> L-Aspartate 4-semialdehyde. L-Homoserine + NAD+ <=> L-Aspartate 4-semialdehyde + NADH + H+ (R01773, EC 1.1.1.3). Catalysed by homoserine dehydrogenase: QMO72_08010.
L-Homoserine <=> L-Aspartate 4-semialdehyde. L-Homoserine + NADP+ <=> L-Aspartate 4-semialdehyde + NADPH + H+ (R01775, EC 1.1.1.3). Catalysed by homoserine dehydrogenase: QMO72_08010.
